Organism: Capsicum annuum
Source: MapMan bin assignment (PLAZA 5.0)

Genes assigned to this bin (1):
- CAN.G1668.10

MapMan bin: RNA processing > mRNA silencing > miRNA pathway > HYL1-interacting scaffold factor (CARP9)
Identifier: 16.9.2.4
Parent bin: RNA processing > mRNA silencing > miRNA pathway
